Organism: Capsicum annuum
Source: MapMan bin assignment (PLAZA 5.0)

Genes assigned to this bin (2):
- CAN.G638.38
- CAN.G941.30

MapMan bin: Protein translocation > mitochondrion > outer mitochondrion membrane TOM translocation system > component Tom22
Identifier: 23.2.1.4
Parent bin: Protein translocation > mitochondrion > outer mitochondrion membrane TOM translocation system
